Organism: Companilactobacillus halodurans. Proteins placed by automatic annotation (unreviewed entries).

Member: tRNA uracil 4-sulfurtransferase (EC 2.8.1.4). Genes: thiI (FHL05_04580, A0A5P0ZLB7)
  [ThiI sulfur-carrier protein]-S-sulfanyl-L-cysteine + a uridine in tRNA + 2 reduced [2Fe-2S]-[ferredoxin] + ATP + H(+) = [ThiI sulfur-carrier protein]-L-cysteine + a 4-thiouridine in tRNA + 2 oxidized [2Fe-2S]-[ferredoxin] + AMP + diphosphate [RHEA:24176]
  [ThiS sulfur-carrier protein]-C-terminal Gly-Gly-AMP + S-sulfanyl-L-cysteinyl-[cysteine desulfurase] + AH2 = [ThiS sulfur-carrier protein]-C-terminal-Gly-aminoethanethioate + L-cysteinyl-[cysteine desulfurase] + A + AMP + 2 H(+) [RHEA:43340]

Pathway: thiamine diphosphate biosynthesis (cofactor biosynthesis) in Companilactobacillus halodurans.
